One subsystem of EMBL GEMs Croceicoccus pelagius Ery9, a genome-scale metabolic model of Croceicoccus pelagius Ery9: 10 reactions and 6 genes.
The model file names no subsystems; reactions are grouped by the subsystem or pathway that their identifiers have in BiGG, VMH, KEGG or MetaCyc, so a group may be only a fragment of its pathway.

1. Allantoinase, EC 3.5.2.5
   Allantoin + H2O => Allantoate + H+  (cytosol)
   Genes: WP_066765171.1

2. Cyanate aminohydrolase, EC 4.2.1.104
   Cyanate + 3 H+ + Bicarbonate => 2 CO2 + Ammonium  (cytosol)
   Genes: WP_082924441.1

3. GLYCL 2, EC 2.1.2.10
   CO2 + 5,10-Methylenetetrahydrofolate + NADH + Ammonium => Glycine + NAD+ + 5,6,7,8-Tetrahydrofolate  (cytosol)
   Genes: WP_082924470.1

4. Carboxylic acid dissociation
   CO2 + H2O <=> Carbonic acid  (cytosol)
   Genes: WP_066761622.1

5. Nitrate reductase (Menaquinol-8) (periplasm), EC 1.7.99.4
   Menaquinol 8 [cytosol] + Nitrate [periplasm] => Menaquinone 8 [cytosol] + H2O [periplasm] + Nitrite [periplasm]

6. Nitrite Reductase (Menaquinole-8, periplasm)
   3 Menaquinol 8 [cytosol] + 2 H+ [periplasm] + Nitrite [periplasm] => 3 Menaquinone 8 [cytosol] + 2 H2O [periplasm] + Ammonium [periplasm]

7. Nitric oxide dioxygenase, EC 1.14.12.17
   NADH + 2 Nitric oxide + 2 O2 => H+ + NAD+ + 2 Nitrate  (cytosol)
   Genes: WP_066760662.1

8. Ferredoxin-nitrate reductase, EC 1.7.7.2
   2 H+ + Nitrate + 2 Reduced ferredoxin => H2O + Nitrite + 2 Oxidized ferredoxin  (cytosol)
   Genes: WP_066765096.1

9. Nitric oxide dioxygenase, EC 1.14.12.17
   NADPH + 2 Nitric oxide + 2 O2 => H+ + NADP+ + 2 Nitrate  (cytosol)
   Genes: WP_066760662.1

10. Ureidoglycolate hydrolase, EC 3.5.3.19
   2 H+ + H2O + (-)-Ureidoglycolate => CO2 + Glyoxylate + 2 Ammonium  (cytosol)

Genes: WP_066765171.1, WP_082924441.1, WP_082924470.1, WP_066761622.1, WP_066765096.1, WP_066760662.1

Subsystem: Nitrogen metabolism